EMBL GEMs Tessaracoccus lapidicaptus IPBSL 7: Membrane Lipid Metabolism
Organism: Tessaracoccus lapidicaptus IPBSL 7
27 reactions and 5 genes.
The model file names no subsystems; reactions are grouped by the subsystem or pathway that their identifiers have in BiGG, VMH, KEGG or MetaCyc, so a group may be only a fragment of its pathway.

1. Acetyl-CoA C-acyltransferase (decanoyl-CoA) (r), EC 2.3.1.9
   3-Oxododecanoyl-CoA + Coenzyme A → Acetyl-CoA + Decanoyl-CoA (n-C10:0CoA)  (cytosol)
   Genes: WP_068752709.1

2. Acetyl-CoA C-acetyltransferase, EC 2.3.1.9
   2 Acetyl-CoA ⇌ Acetoacetyl-CoA + Coenzyme A  (cytosol)
   Genes: WP_068752709.1

3. 3-ketoacyl-CoA thiolase, EC 2.3.1.9
   Acetoacetyl-CoA + Coenzyme A → 2 Acetyl-CoA  (cytosol)
   Genes: WP_068752709.1

4. Acetyl-CoA C-acyltransferase (butanoyl-CoA) (r), EC 2.3.1.9
   Acetyl-CoA + Butanoyl-CoA ⇌ 3-Oxohexanoyl-CoA + Coenzyme A  (cytosol)
   Genes: WP_068752709.1

5. Acetyl-CoA C-acyltransferase (hexanoyl-CoA) (r), EC 2.3.1.9
   Acetyl-CoA + Hexanoyl-CoA (n-C6:0CoA) ⇌ 3-Oxooctanoyl-CoA + Coenzyme A  (cytosol)
   Genes: WP_068752709.1

6. Acetyl-CoA C-acyltransferase (octanoyl-CoA) (r), EC 2.3.1.9
   Acetyl-CoA + Octanoyl-CoA (n-C8:0CoA) ⇌ 3-Oxodecanoyl-CoA + Coenzyme A  (cytosol)
   Genes: WP_068752709.1

7. 3-hydroxyacyl-CoA dehydrogenase (3-oxodecanoyl-CoA), EC 1.1.1.35
   3-Oxodecanoyl-CoA + H+ + Nicotinamide adenine dinucleotide - reduced ⇌ (S)-3-Hydroxydecanoyl-CoA + Nicotinamide adenine dinucleotide  (cytosol)

8. 3-hydroxyacyl-CoA dehydratase (3-hydroxydecanoyl-CoA), EC 4.2.1.74
   (S)-3-Hydroxydecanoyl-CoA ⇌ Trans-Dec-2-enoyl-CoA + H2O  (cytosol)
   Genes: WP_068752598.1

9. Acetyl-CoA C-acyltransferase (dodecanoyl-CoA) (r), EC 2.3.1.9
   Acetyl-CoA + Dodecanoyl-CoA (n-C12:0CoA) ⇌ 3-Oxotetradecanoyl-CoA + Coenzyme A  (cytosol)
   Genes: WP_068752709.1

10. Acetyl-CoA C-acyltransferase (tetradecanoyl-CoA) (r), EC 2.3.1.9
   Acetyl-CoA + Tetradecanoyl-CoA (n-C14:0CoA) ⇌ 3-Oxohexadecanoyl-CoA + Coenzyme A  (cytosol)
   Genes: WP_068752709.1

11. Acetyl-CoA acyltransferase (hexadecanoyl-CoA), (r)
   3-Oxooctadecanoyl-CoA + Coenzyme A ⇌ Acetyl-CoA + Palmitoyl-CoA (n-C16:0CoA)  (cytosol)
   Genes: WP_068752709.1

12. Acetyl-CoA carboxylase, EC 6.4.1.2
   Acetyl-CoA + ATP + Bicarbonate → ADP + H+ + Malonyl-CoA + Phosphate  (cytosol)

13. Malonyl-CoA-ACP transacylase, EC 2.3.1.86
   Acyl carrier protein + Malonyl-CoA ⇌ Coenzyme A + Malonyl-[acyl-carrier protein]  (cytosol)
   Genes: WP_068752093.1

14. Beta-ketoacyl-ACP synthase, EC 2.3.1.86
   Acetyl-ACP + H+ + Malonyl-[acyl-carrier protein] → Acyl carrier protein + Acetoacetyl-ACP + CO2  (cytosol)
   Genes: WP_068752096.1

15. Acetyl-CoA ACP transacylase, EC 2.3.1.86
   Acyl carrier protein + Acetyl-CoA ⇌ Acetyl-ACP + Coenzyme A  (cytosol)

16. Acyl-CoA dehydrogenase (hexadecanoyl-CoA), EC 1.3.99.3
   Flavin adenine dinucleotide oxidized + Palmitoyl-CoA (n-C16:0CoA) ⇌ Flavin adenine dinucleotide reduced + Trans-Hexadec-2-enoyl-CoA  (cytosol)

17. 3-cis-2-trans-enoyl-CoA isomerase, EC 5.3.3.8
   Hexadecenoyl-CoA (n-C16:1CoA) ⇌ Trans-Hexadec-2-enoyl-CoA  (cytosol)
   Genes: WP_068752598.1

18. 3-hydroxyacyl-CoA dehydratase (3-hydroxyhexadecanoyl-CoA), EC 4.2.1.74
   (S)-3-Hydroxyhexadecanoyl-CoA ⇌ H2O + Trans-Hexadec-2-enoyl-CoA  (cytosol)
   Genes: WP_068752598.1

19. Acyl-CoA dehydrogenase (butanoyl-CoA), EC 1.3.99.3
   Butanoyl-CoA + Flavin adenine dinucleotide oxidized ⇌ Crotonoyl-CoA + Flavin adenine dinucleotide reduced  (cytosol)
   Genes: WP_078919845.1

20. 3-hydroxyacyl-CoA dehydratase (3-hydroxybutanoyl-CoA), EC 4.2.1.55
   (S)-3-Hydroxybutanoyl-CoA ⇌ Crotonoyl-CoA + H2O  (cytosol)
   Genes: WP_068752598.1

21. Acyl-CoA dehydrogenase (hexanoyl-CoA), EC 1.3.99.3
   Flavin adenine dinucleotide oxidized + Hexanoyl-CoA (n-C6:0CoA) ⇌ Flavin adenine dinucleotide reduced + Trans-Hex-2-enoyl-CoA  (cytosol)
   Genes: WP_078919845.1

22. 3-hydroxyacyl-CoA dehydratase (3-hydroxyhexanoyl-CoA), EC 4.2.1.74
   (S)-3-Hydroxyhexanoyl-CoA ⇌ H2O + Trans-Hex-2-enoyl-CoA  (cytosol)
   Genes: WP_068752598.1

23. 3-cis-2-trans-enoyl-CoA isomerase, EC 5.3.3.8
   Tetradecenoyl-CoA (n-C14:1CoA) ⇌ Trans-Tetradec-2-enoyl-CoA  (cytosol)
   Genes: WP_068752598.1

24. 3-hydroxyacyl-CoA dehydratase (3-hydroxytetradecanoyl-CoA), EC 4.2.1.74
   (S)-3-Hydroxytetradecanoyl-CoA ⇌ H2O + Trans-Tetradec-2-enoyl-CoA  (cytosol)
   Genes: WP_068752598.1

25. 3-cis-2-trans-enoyl-CoA isomerase, EC 5.3.3.8
   Octadecenoyl-CoA (n-C18:1CoA) ⇌ Trans-Octadec-2-enoyl-CoA  (cytosol)
   Genes: WP_068752598.1

26. 3-hydroxyacyl-CoA dehydratase (3-hydroxyoctadecanoyl-CoA), EC 4.2.1.134
   (S)-3-Hydroxyoctadecanoyl-CoA ⇌ H2O + Trans-Octadec-2-enoyl-CoA  (cytosol)
   Genes: WP_068752598.1

27. 3-hydroxyacyl-CoA dehydrogenase (3-oxooctadecanoyl-CoA), EC 1.1.1.35
   (S)-3-Hydroxyoctadecanoyl-CoA + Nicotinamide adenine dinucleotide → 3-Oxooctadecanoyl-CoA + H+ + Nicotinamide adenine dinucleotide - reduced  (cytosol)